A KEGG organism pathway
Organism: Gordonia alkanivorans (Prokaryotes > Bacteria > Actinomycetota > Gordonia)
Projected from a reference pathway through KEGG orthologs, so not all of it need apply to this organism.

Reactions:
- (6Z,9Z,12Z,15Z,18Z,21Z)-Tetracosahexaenoyl-CoA => (2E,6Z,9Z,12Z,15Z,18Z,21Z)-Tetracosaheptaenoyl-CoA. (6Z,9Z,12Z,15Z,18Z,21Z)-Tetracosahexaenoyl-CoA + Oxygen <=> (2E,6Z,9Z,12Z,15Z,18Z,21Z)-Tetracosaheptaenoyl-CoA + Hydrogen peroxide (R07934, EC 1.3.3.6). Catalysed by acyl-CoA oxidase: C5O27_00195.
- (6Z,9Z,12Z,15Z,18Z)-Tetracosapentaenoyl-CoA => (2E,6Z,9Z,12Z,15Z,18Z)-Tetracosahexaenoyl-CoA. (6Z,9Z,12Z,15Z,18Z)-Tetracosapentaenoyl-CoA + Oxygen <=> (2E,6Z,9Z,12Z,15Z,18Z)-Tetracosahexaenoyl-CoA + Hydrogen peroxide (R07950, EC 1.3.3.6). Catalysed by acyl-CoA oxidase: C5O27_00195.
- Palmitoyl-CoA => Hexadecanoic acid. Palmitoyl-CoA + H2O <=> CoA + Hexadecanoic acid (R01274, EC 3.1.2.20). Catalysed by acyl-CoA thioesterase II: C5O27_14275, C5O27_17835.
- Octadecanoyl-[acyl-carrier protein] => Oleoyl-[acyl-carrier protein]. Octadecanoyl-[acyl-carrier protein] + 2 Reduced ferredoxin + Oxygen + 2 H+ <=> Oleoyl-[acyl-carrier protein] + 2 Oxidized ferredoxin + 2 H2O (R03370, EC 1.14.19.2). Catalysed by acyl-[acyl-carrier protein] desaturase: C5O27_13500, C5O27_08405; acyl-[acyl-carrier protein] desaturase: C5O27_19595.
- Links Stearoyl-CoA and Oleoyl-CoA. Stearoyl-CoA + NADPH + H+ + Oxygen <=> Oleoyl-CoA + NADP+ + 2 H2O (R12048, EC 1.14.19.-). Catalysed by NADPH-dependent stearoyl-CoA 9-desaturase: C5O27_09660, C5O27_03980, C5O27_09665, C5O27_19965; stearoyl-CoA 9-desaturase NADPH oxidoreductase: C5O27_09650, C5O27_03985, C5O27_19960.

Name of this pathway: Biosynthesis of unsaturated fatty acids - Gordonia alkanivorans
KEGG pathway gav01040
Class: Metabolism > Lipid metabolism
